# Breech Presentation

Organism: Mus musculus
Source: Rat Genome Database disease ontology annotations
Evidence codes: ISO sequence orthology

A malpresentation of the FETUS at near term or during OBSTETRIC LABOR with the fetal cephalic pole in the fundus of the UTERUS. There are three types of breech: the complete breech with flexed hips and knees; the incomplete breech with one or both hips partially or fully extended; the frank breech with flexed hips and extended knees.

Genes annotated directly (15):
- Antxr2 (anthrax toxin receptor 2): ISO from ClinVar PMID:12973667
- Asxl3 (ASXL transcriptional regulator 3): ISO from ClinVar
- Ccdc88c (coiled-coil domain containing 88C): ISO from ClinVar PMID:18414213
- Champ1 (chromosome alignment maintaining phosphoprotein 1): ISO from ClinVar
- Cit (citron): ISO from ClinVar PMID:25741868
- Col2a1 (collagen, type II, alpha 1): ISO from ClinVar PMID:25741868
- Foxp1 (forkhead box P1): ISO from ClinVar PMID:34109629
- Gnas (GNAS complex locus): ISO from ClinVar PMID:11600516
- Hexb (hexosaminidase B): ISO from ClinVar PMID:25741868
- Mboat7 (membrane bound O-acyltransferase domain containing 7): ISO from ClinVar
- Med12 (mediator complex subunit 12): ISO from ClinVar PMID:25741868
- Nadk2 (NAD kinase 2, mitochondrial): ISO from ClinVar PMID:25741868
- Scn2a (sodium channel, voltage-gated, type II, alpha): ISO from ClinVar PMID:23935176
- Tbck (TBC1 domain containing kinase): ISO from ClinVar PMID:25741868
- Trappc11 (trafficking protein particle complex 11): ISO from ClinVar PMID:25741868

Identifier: DOID:9000052
Synonyms: Breech Fetal Presentation; Breech Labor Presentation; Complete Breech; Frank Breech Presentation; Incomplete Breech
Parent terms: is a Obstetric Labor Complications
